Organism: Microchloropsis gaditana. Proteins placed by automatic annotation (unreviewed entries).

Other members. Genes: NGATSA_2076610 (I2CP00), NGATSA_2053900 (I2CP41), NGATSA_2005400 (I2CPG1), NGATSA_2028500 (I2CPX9), NGATSA_2010510 (I2CQW8), NGATSA_3056600 (I2CSG2)

Pathway: protein ubiquitination (protein modification) in Microchloropsis gaditana.
